MapMan bin: Cell cycle organisation > cytokinesis > phragmoplast microtubule organization
Species: Davidia involucrata
Database: MapMan bin assignment (PLAZA 5.0)
Identifier: 13.4.3
Parent bin: Cell cycle organisation > cytokinesis
Child terms with annotated genes: Cell cycle organisation > cytokinesis > phragmoplast microtubule organization > microtubule plus-end-tracking protein (EB1) (4); Cell cycle organisation > cytokinesis > phragmoplast microtubule organization > Kinesin-12-regulating protein kinase (TIO) (1); Cell cycle organisation > cytokinesis > phragmoplast microtubule organization > protein kinase (RUK) (1); Cell cycle organisation > cytokinesis > phragmoplast microtubule organization > microtubule-based motor protein (Kinesin-10) (2); Cell cycle organisation > cytokinesis > phragmoplast microtubule organization > microtubule-associated protein (MAP65-3) (1); Cell cycle organisation > cytokinesis > phragmoplast microtubule organization > microtubule-associated protein (MAP65-2) (2); Cell cycle organisation > cytokinesis > phragmoplast microtubule organization > phragmoplast integrity regulator (Kinesin-12) (4)

Cell cycle organisation > cytokinesis > phragmoplast microtubule organization > microtubule plus-end-tracking protein (EB1) (4):
- Dinv19943
- Dinv26863
- Dinv30031
- Dinv38690

Cell cycle organisation > cytokinesis > phragmoplast microtubule organization > Kinesin-12-regulating protein kinase (TIO) (1):
Dinv29168

Cell cycle organisation > cytokinesis > phragmoplast microtubule organization > protein kinase (RUK) (1):
Dinv44435

Cell cycle organisation > cytokinesis > phragmoplast microtubule organization > microtubule-based motor protein (Kinesin-10) (2):
- Dinv29841
- Dinv27071

Cell cycle organisation > cytokinesis > phragmoplast microtubule organization > microtubule-associated protein (MAP65-3) (1):
Dinv28533

Cell cycle organisation > cytokinesis > phragmoplast microtubule organization > microtubule-associated protein (MAP65-2) (2):
- Dinv22230
- Dinv40795

Cell cycle organisation > cytokinesis > phragmoplast microtubule organization > phragmoplast integrity regulator (Kinesin-12) (4):
- Dinv23596
- Dinv15629
- Dinv42117
- Dinv32148
